A KEGG organism pathway
Organism: Roseimicrobium sp. ORNL1 (Prokaryotes > Bacteria > Verrucomicrobiota > Roseimicrobium)
Projected from a reference pathway through KEGG orthologs, so not all of it need apply to this organism.

Reaction sequence 1:
(1) Chorismate => Anthranilate. Chorismate + Ammonia <=> Anthranilate + Pyruvate + H2O (R00985, EC 4.1.3.27). Catalysed by anthranilate synthase component I: trpE (G5S37_25795). Alternatively: Chorismate + L-Glutamine <=> Anthranilate + Pyruvate + L-Glutamate (R00986, EC 4.1.3.27). Catalysed by anthranilate synthase component I: trpE.
(2) Anthranilate <=> N-(5-Phospho-D-ribosyl)anthranilate. N-(5-Phospho-D-ribosyl)anthranilate + Diphosphate <=> Anthranilate + 5-Phospho-alpha-D-ribose 1-diphosphate (R01073, EC 2.4.2.18). Catalysed by anthranilate phosphoribosyltransferase: trpD (G5S37_26360).
(3) N-(5-Phospho-D-ribosyl)anthranilate <=> 1-(2-Carboxyphenylamino)-1-deoxy-D-ribulose 5-phosphate (R03509, EC 5.3.1.24). Catalysed by phosphoribosylanthranilate isomerase: G5S37_21260.
(4) 1-(2-Carboxyphenylamino)-1-deoxy-D-ribulose 5-phosphate <=> Indoleglycerol phosphate. 1-(2-Carboxyphenylamino)-1-deoxy-D-ribulose 5-phosphate <=> Indoleglycerol phosphate + CO2 + H2O (R03508, EC 4.1.1.48). Catalysed by indole-3-glycerol phosphate synthase: trpC (G5S37_17140).
(5) Indoleglycerol phosphate <=> L-Tryptophan. L-Serine + Indoleglycerol phosphate <=> L-Tryptophan + D-Glyceraldehyde 3-phosphate + H2O (R02722, EC 4.2.1.20). Catalysed by tryptophan synthase alpha chain: G5S37_18730; tryptophan synthase beta chain: trpB (G5S37_00910).

Reaction sequence 2 (genes listed for only part of it):
(1) Phosphoenolpyruvate + D-Erythrose 4-phosphate => 2-Dehydro-3-deoxy-D-arabino-heptonate 7-phosphate. Phosphoenolpyruvate + D-Erythrose 4-phosphate + H2O <=> 2-Dehydro-3-deoxy-D-arabino-heptonate 7-phosphate + Orthophosphate (R01826, EC 2.5.1.54). Catalysed by 3-deoxy-7-phosphoheptulonate synthase: G5S37_25660, G5S37_02870.
(2) 2-Dehydro-3-deoxy-D-arabino-heptonate 7-phosphate => 3-Dehydroquinate. 2-Dehydro-3-deoxy-D-arabino-heptonate 7-phosphate <=> 3-Dehydroquinate + Orthophosphate (R03083, EC 4.2.3.4). Catalysed by 3-dehydroquinate synthase: G5S37_22510, aroB (G5S37_08135).
(3) 3-Dehydroquinate <=> 3-Dehydroshikimate. 3-Dehydroquinate <=> 3-Dehydroshikimate + H2O (R03084, EC 4.2.1.10). Catalysed by 3-dehydroquinate dehydratase I: G5S37_24275.
(4) 3-Dehydroshikimate <=> Shikimate. Reaction R02413. No gene is listed for this step.
(5) Shikimate => Shikimate 3-phosphate. Reaction R02412. No gene is listed for this step.
(6) Shikimate 3-phosphate <=> 5-O-(1-Carboxyvinyl)-3-phosphoshikimate. Phosphoenolpyruvate + Shikimate 3-phosphate <=> Orthophosphate + 5-O-(1-Carboxyvinyl)-3-phosphoshikimate (R03460, EC 2.5.1.19). Catalysed by 3-phosphoshikimate 1-carboxyvinyltransferase: aroA (G5S37_19965).
(7) 5-O-(1-Carboxyvinyl)-3-phosphoshikimate => Chorismate. 5-O-(1-Carboxyvinyl)-3-phosphoshikimate <=> Chorismate + Orthophosphate (R01714, EC 4.2.3.5). Catalysed by chorismate synthase: aroC (G5S37_30555).

Further reactions:
  Chorismate <=> Prephenate (R01715, EC 5.4.99.5). Catalysed by chorismate mutase / prephenate dehydratase: G5S37_02665, G5S37_03455.
  Prephenate => Phenylpyruvate. Prephenate <=> Phenylpyruvate + H2O + CO2 (R01373, EC 4.2.1.51). Catalysed by chorismate mutase / prephenate dehydratase: G5S37_02665, G5S37_03455.
  Phenylpyruvate <=> L-Phenylalanine. L-Phenylalanine + 2-Oxoglutarate <=> Phenylpyruvate + L-Glutamate (R00694, EC 2.6.1.1, 2.6.1.9). Catalysed by aspartate aminotransferase: G5S37_17085; histidinol-phosphate aminotransferase: G5S37_13970.
  3-(4-Hydroxyphenyl)pyruvate <=> L-Tyrosine. L-Tyrosine + 2-Oxoglutarate <=> 3-(4-Hydroxyphenyl)pyruvate + L-Glutamate (R00734, EC 2.6.1.1, 2.6.1.9). Catalysed by aspartate aminotransferase: G5S37_17085; histidinol-phosphate aminotransferase: G5S37_13970.
  L-Arogenate => L-Phenylalanine. L-Arogenate <=> L-Phenylalanine + H2O + CO2 (R00691, EC 4.2.1.51). Catalysed by chorismate mutase / prephenate dehydratase: G5S37_02665, G5S37_03455.
  Indoleglycerol phosphate <=> Indole. Indoleglycerol phosphate <=> Indole + D-Glyceraldehyde 3-phosphate (R02340, EC 4.2.1.20). Catalysed by tryptophan synthase alpha chain: G5S37_18730; tryptophan synthase beta chain: trpB.
  Indole => L-Tryptophan. L-Serine + Indole <=> L-Tryptophan + H2O (R00674, EC 4.2.1.20). Catalysed by tryptophan synthase alpha chain: G5S37_18730; tryptophan synthase beta chain: trpB.

Name of this pathway: Phenylalanine, tyrosine and tryptophan biosynthesis - Roseimicrobium sp. ORNL1
KEGG pathway roo00400
Class: Metabolism > Amino acid metabolism
